Organism: Amphibacillus xylanus NBRC 15112. Proteins placed by automatic annotation (unreviewed entries).

Sub-pathway: D-xylulose 5-phosphate from L-arabinose (bacterial route)
Step 1 of 3: L-arabinose isomerase (EC 5.3.1.4). Genes: araA (AXY_21510, K0J806)
  beta-L-arabinopyranose = L-ribulose [RHEA:14821]

Pathway: L-arabinose degradation via L-ribulose (carbohydrate degradation) in Amphibacillus xylanus NBRC 15112.
